Organism: Spizellomyces punctatus DAOM BR117. Proteins placed by automatic annotation (unreviewed entries).

Sub-pathway: S-adenosyl-L-methionine from L-methionine
Step 1 of 1: methionine adenosyltransferase (EC 2.5.1.6). Genes: SPPG_04101 (A0A0L0HJD0)
  L-methionine + ATP + H2O = S-adenosyl-L-methionine + phosphate + diphosphate [RHEA:21080]

Not placed at a step:
Other members. Genes: SPPG_00155 (A0A0L0HST7)

Pathway: S-adenosyl-L-methionine biosynthesis (amino-acid biosynthesis) in Spizellomyces punctatus DAOM BR117.
